Carbohydrate-active enzymes of one genome, by CAZy family (locus or protein name [GenBank protein]).
Glycoside Hydrolases (GH) in 42 proteins; GlycosylTransferases (GT) in 41 proteins; Carbohydrate Esterases (CE) in 3 proteins; Carbohydrate-Binding Modules (CBM) in 9 proteins

GH1
  ASPU41_00870 [AOT02104.1]
GH3
  ASPU41_04865 [AOT02777.1]
GH4
  ASPU41_00500 [AOT02037.1]
GH13
  ASPU41_00540 [AOT02044.1]
  ASPU41_09220 [AOT03487.1]
  ASPU41_01155 [AOT02157.1]
  ASPU41_09200 [AOT03484.1]
  ASPU41_09225 [AOT03488.1]
  ASPU41_05350 [AOT02858.1]
  ASPU41_09990 [AOT03611.1]
GH15
  ASPU41_04545 [AOT02727.1]
  ASPU41_07760 [AOT05423.1]
  ASPU41_02815 [AOT02441.1]
GH16
  ASPU41_03115 [AOT05305.1]
  ASPU41_09100 [AOT03468.1]
GH23
  ASPU41_21700 [AOT06058.1]
GH25
  ASPU41_19345 [AOT05711.1]
GH26
  ASPU41_04310 [AOT05338.1]
  ASPU41_04305 [AOT02690.1]
GH32
  ASPU41_15020 [AOT04435.1]
  ASPU41_01730 [AOT02253.1]
  ASPU41_15080 [AOT04442.1]
GH36
  ASPU41_03170 [AOT02497.1]
GH38
  ASPU41_09500 [AOT03528.1]
GH65
  ASPU41_07300 [AOT03176.1]
  ASPU41_16440 [AOT04667.1]
  ASPU41_07485 [AOT03209.1]
GH76
  ASPU41_08635 [AOT03397.1]
GH77
  ASPU41_15840 [AOT04563.1]
GH176
  ASPU41_08510 [AOT03375.1]
GH184
  ASPU41_00060 [AOT05240.1]
  ASPU41_20865 [AOT05906.1]
GH188
  NAD+ dependent sulfoquinovosidase (ArSqgA; ASPU41_10185) [AOT03642.1]
GHnc
  ASPU41_08880 [AOT03433.1]
GHnc+CBM50
  ASPU41_09935 [AOT03601.1]
GT1
  ASPU41_09585 (fragment) [AOT03543.1]
  ASPU41_09580 (fragment) [AOT03542.1]
GT2
  ASPU41_05235 [AOT02839.1]
  ASPU41_05215 [AOT05360.1]
  ASPU41_03135 [AOT02492.1]
  ASPU41_19025 [AOT05098.1]
  ASPU41_01330 [AOT05261.1]
  ASPU41_19445 [AOT05164.1]
  ASPU41_05755 [AOT02927.1]
  ASPU41_19030 [AOT05099.1]
  ASPU41_08105 [AOT03307.1]
  ASPU41_20660 [AOT05839.1]
  ASPU41_16010 [AOT04592.1]
  ASPU41_03125 [AOT05306.1]
  ASPU41_03130 [AOT05307.1]
  ASPU41_19405 [AOT05157.1]
GT4
  ASPU41_12020 [AOT03936.1]
  ASPU41_19395 [AOT05155.1]
  ASPU41_08850 [AOT03429.1]
  ASPU41_00510 [AOT02039.1]
  ASPU41_01935 (fragment) [AOT02287.1]
  ASPU41_01940 [AOT02288.1]
  ASPU41_10730 [AOT03730.1]
  ASPU41_14200 [AOT04298.1]
  ASPU41_08505 [AOT03374.1]
  ASPU41_16860 [AOT04738.1]
  ASPU41_15785 [AOT04554.1]
GT5+GH57
  ASPU41_17390 [AOT04833.1]
GT20
  ASPU41_09280 [AOT03496.1]
GT28
  ASPU41_13165 [AOT04130.1]
GT35
  ASPU41_09215 [AOT05463.1]
GT39
  ASPU41_11325 [AOT03826.1]
GT51
  ASPU41_02730 [AOT02426.1]
  ASPU41_17395 [AOT04834.1]
GT87
  ASPU41_01195 [AOT02162.1]
GT119
  ASPU41_13160 [AOT04129.1]
  ASPU41_05805 [AOT02937.1]
GTnc
  ASPU41_05510 [AOT02886.1]
  ASPU41_11280 [AOT03819.1]
  ASPU41_07420 [AOT03199.1]
  ASPU41_03085 [AOT02486.1]
CE4
  ASPU41_07480 [AOT03208.1]
CE9
  ASPU41_04115 [AOT02656.1]
CE14
  ASPU41_11155 [AOT03801.1]
CBM48+GH13
  ASPU41_00545 [AOT02045.1]
  ASPU41_16455 [AOT04670.1]
  ASPU41_09230 [AOT03489.1]
  ASPU41_00535 [AOT02043.1]
  ASPU41_17450 (fragment) [AOT04841.1]
CBM50
  ASPU41_01820 [AOT02269.1]
  ASPU41_19500 [AOT05174.1]
CBM50+CBM50+CBM50+GH23
  ASPU41_13090 [AOT04115.1]

Name of this entry: Arthrobacter sp. U41.